Organism: Cardamine hirsuta
Source: MapMan bin assignment (PLAZA 5.0)

Genes assigned to this bin (1):
- CARHR273870

MapMan bin: Protein homeostasis > ubiquitin-proteasome system > ubiquitin-fold protein deconjugation > RUB deconjugation > deneddylase activities > deneddylase (DEN1)
Identifier: 19.2.3.3.2.3
Parent bin: Protein homeostasis > ubiquitin-proteasome system > ubiquitin-fold protein deconjugation > RUB deconjugation > deneddylase activities
